One subsystem of AGORA2 Eggerthella lenta RC46F, a genome-scale metabolic model of Eggerthella lenta RC46F, version 2.01: 6 reactions and 14 genes.

- L-alanine <-> D-alanine in the cytosol. Alanine Racemase (EC 5.1.1.1), encoded by Eggerthella_lenta_RC46F.CDS.1986 or Eggerthella_lenta_RC46F.CDS.1986_CDS.
- 2 D-alanine + ATP -> ADP + D-Alanyl-D-alanine + proton + hydrogenphosphate in the cytosol. D-alanine--D-alanine ligase (EC 6.3.2.4), no gene assigned.
- N-acetyl-L-aspartate(2-) + Water -> Acetate + L-aspartate in the cytosol. N-Acetyl-L-Aspartate Amidohydrolase (EC 3.5.1.15), encoded by Eggerthella_lenta_RC46F.CDS.2145 or Eggerthella_lenta_RC46F.CDS.3156_CDS or Eggerthella_lenta_RC46F.CDS.3156 or Eggerthella_lenta_RC46F.CDS.2145_CDS.
- L-aspartate + ATP + L-citrulline -> AMP + N(omega)-(L-Arginino)succinate + proton + Diphosphate in the cytosol. Argininosuccinate Synthase (EC 6.3.4.5), encoded by Eggerthella_lenta_RC46F.CDS.18 or Eggerthella_lenta_RC46F.CDS.18_CDS.
- N(omega)-(L-Arginino)succinate <-> L-arginine + Fumarate in the cytosol. Argininosuccinate Lyase (EC 4.3.2.1), encoded by Eggerthella_lenta_RC46F.CDS.17 or Eggerthella_lenta_RC46F.CDS.17_CDS.
- 2-Oxoglutarate + L-aspartate <-> L-glutamate + Oxaloacetate in the cytosol. Aspartate Transaminase (EC 2.6.1.1), encoded by Eggerthella_lenta_RC46F.CDS.3100 or Eggerthella_lenta_RC46F.CDS.2173 or Eggerthella_lenta_RC46F.CDS.3100_CDS or Eggerthella_lenta_RC46F.CDS.2173_CDS.

Subsystem: Alanine and aspartate metabolism